UDP-alpha-D-glucuronate biosynthesis in Enterococcus gallinarum

Class: Nucleotide-sugar biosynthesis. Proteins placed by automatic annotation (unreviewed entries).

Sub-pathway: UDP-alpha-D-glucuronate from UDP-alpha-D-glucose
Step 1 of 1: UDP-glucose 6-dehydrogenase (EC 1.1.1.22). Genes: ugd_1 (NCTC12360_00049, A0A376GUB9), ugd_2 (NCTC12360_01282, A0A376H211)
  UDP-alpha-D-glucose + 2 NAD(+) + H2O = UDP-alpha-D-glucuronate + 2 NADH + 3 H(+) [RHEA:23596]
